ADP-L-glycero-beta-D-manno-heptose biosynthesis in Rhodoferax fermentans

Class: Nucleotide-sugar biosynthesis. Proteins placed by automatic annotation (unreviewed entries).

Sub-pathway: ADP-L-glycero-beta-D-manno-heptose from D-glycero-beta-D-manno-heptose 7-phosphate
Step 4 of 4: ADP-glyceromanno-heptose 6-epimerase (EC 5.1.3.20). Genes: hldD (RF819_05025, A0A1T1AQ96)
  ADP-D-glycero-beta-D-manno-heptose = ADP-L-glycero-beta-D-manno-heptose [RHEA:17577]
